Glycerophospholipid metabolism in Marine Group I thaumarchaeote SCGC RSA3

Class: Membrane lipid metabolism. Proteins placed by automatic annotation (unreviewed entries).

Member: sn-glycerol-1-phosphate dehydrogenase (EC 1.1.1.261). Genes: egsA (SCCGRSA3_02465, A0A087RRY5)
  sn-glycerol 1-phosphate + NADP(+) = dihydroxyacetone phosphate + NADPH + H(+) [RHEA:21416]
  sn-glycerol 1-phosphate + NAD(+) = dihydroxyacetone phosphate + NADH + H(+) [RHEA:21412]
